Ligand: SOSTDC1
Organism: Ovis aries

Receptors in cell-cell communication lists:
1. LRP4: listed by ConnectomeDB2025; inferred from the human pair; PMID 19116665
2. LRP6: listed by ConnectomeDB2025; inferred from the human pair; PMID 12900447, 19553665